Pathway: Pyrimidine metabolism - Clostridium tetani 12124569
KEGG pathway ctet00240
Organism: Clostridium tetani 12124569 (Prokaryotes > Bacteria > Clostridia > Clostridium)
Derived from the reference map by orthology, which does not show that the pathway is active here.
Class: Metabolism > Nucleotide metabolism

[Pyrimidine degradation, uracil => beta-alanine, thymine => 3-aminoisobutanoate (module M00046, complete in this genome)]
1. Uracil <=> 5,6-Dihydrouracil. 5,6-Dihydrouracil + NAD+ <=> Uracil + NADH + H+ (R00977, EC 1.3.1.1). Catalysed by dihydropyrimidine dehydrogenase (NAD+) subunit PreT: BN906_00853; dihydropyrimidine dehydrogenase (NAD+) subunit PreA: BN906_00854.
2. 5,6-Dihydrouracil <=> 3-Ureidopropionate. 5,6-Dihydrouracil + H2O <=> 3-Ureidopropionate (R02269, EC 3.5.2.2). Catalysed by dihydropyrimidinase: BN906_01931.
3. 3-Ureidopropionate => beta-Alanine. 3-Ureidopropionate + H2O <=> beta-Alanine + CO2 + Ammonia (R00905, EC 3.5.1.6). Catalysed by beta-ureidopropionase / N-carbamoyl-L-amino-acid hydrolase: BN906_00977, BN906_02056.
4. New starting compound: Thymine <=> (R)-5,6-Dihydrothymine. (R)-5,6-Dihydrothymine + NAD+ <=> Thymine + NADH + H+ (R11026, EC 1.3.1.1). Catalysed by dihydropyrimidine dehydrogenase (NAD+) subunit PreT: BN906_00853; dihydropyrimidine dehydrogenase (NAD+) subunit PreA: BN906_00854.
5. (R)-5,6-Dihydrothymine <=> (R)-3-Ureidoisobutyrate. (R)-5,6-Dihydrothymine + H2O <=> (R)-3-Ureidoisobutyrate (R03055, EC 3.5.2.2). Catalysed by dihydropyrimidinase: BN906_01931.
6. (R)-3-Ureidoisobutyrate => (R)-3-Amino-2-methylpropanoate. (R)-3-Ureidoisobutyrate + H2O <=> (R)-3-Amino-2-methylpropanoate + CO2 + Ammonia (R04666, EC 3.5.1.6). Catalysed by beta-ureidopropionase / N-carbamoyl-L-amino-acid hydrolase: BN906_00977, BN906_02056.

[De novo pyrimidine biosynthesis, glutamine (+ PRPP) => UMP (module M00051, partly present)]
1. L-Glutamine => Carbamoyl phosphate. Reaction R00575. No gene is listed for this step.
2. Carbamoyl phosphate => N-Carbamoyl-L-aspartate. Carbamoyl phosphate + L-Aspartate <=> Orthophosphate + N-Carbamoyl-L-aspartate (R01397, EC 2.1.3.2). Catalysed by aspartate carbamoyltransferase catalytic subunit: pyrB (BN906_02596); aspartate carbamoyltransferase regulatory subunit: BN906_02595.
3. N-Carbamoyl-L-aspartate <=> (S)-Dihydroorotate. (S)-Dihydroorotate + H2O <=> N-Carbamoyl-L-aspartate (R01993, EC 3.5.2.3). Catalysed by dihydroorotase: pyrC (BN906_00978), BN906_02594.
4. (S)-Dihydroorotate <=> Orotate. (S)-Dihydroorotate + NAD+ <=> Orotate + H+ + NADH (R01869, EC 1.3.1.14). Catalysed by dihydroorotate dehydrogenase electron transfer subunit: BN906_00981, BN906_02592; dihydroorotate dehydrogenase (NAD+) catalytic subunit: BN906_00982, BN906_02591.
5. Orotate + 5-Phospho-alpha-D-ribose 1-diphosphate <=> Orotidine 5'-phosphate. Orotidine 5'-phosphate + Diphosphate <=> Orotate + 5-Phospho-alpha-D-ribose 1-diphosphate (R01870, EC 2.4.2.10). Catalysed by orotate phosphoribosyltransferase: pyrE (BN906_02590).
6. Orotidine 5'-phosphate => UMP. Orotidine 5'-phosphate <=> UMP + CO2 (R00965, EC 4.1.1.23). Catalysed by orotidine-5'-phosphate decarboxylase: pyrF (BN906_02593).

[Pyrimidine deoxyribonucleotide biosynthesis, UDP => dTTP (module M00938, partly present)]
1. UDP => dUDP. dUDP + Thioredoxin disulfide + H2O <=> Thioredoxin + UDP (R02018, EC 1.17.4.1). Catalysed by ribonucleoside-diphosphate reductase alpha chain: BN906_00598.
2. dUDP <=> dUTP. Reaction R02331. No gene is listed for this step.
3. dUTP => dUMP. dUTP + H2O <=> dUMP + Diphosphate (R02100, EC 3.6.1.23). Catalysed by dUTP diphosphatase: BN906_01297.
4. dUMP => dTMP. 5,10-Methylenetetrahydrofolate + dUMP + NADPH + H+ <=> Tetrahydrofolate + dTMP + NADP+ (R06613, EC 2.1.1.148). Catalysed by thymidylate synthase (FAD): thyX (BN906_02878).
5. dTMP => dTDP. ATP + dTMP <=> ADP + dTDP (R02094, EC 2.7.4.9). Catalysed by dTMP kinase: BN906_00218.
6. dTDP <=> dTTP. Reaction R02093. No gene is listed for this step.

[Further reactions]
* UMP <=> UDP. ATP + UMP <=> ADP + UDP (R00158, EC 2.7.4.22). Catalysed by uridylate kinase: pyrH (BN906_01358).
* Uracil => UMP. UMP + Diphosphate <=> Uracil + 5-Phospho-alpha-D-ribose 1-diphosphate (R00966, EC 2.4.2.9). Catalysed by uracil phosphoribosyltransferase: upp (BN906_00321); pyrimidine operon attenuation protein / uracil phosphoribosyltransferase: pyrR (BN906_01749).
* UMP => Uridine. UMP + H2O <=> Uridine + Orthophosphate (R00963, EC 3.1.3.5). Catalysed by 5'/3'-nucleotidase: BN906_00128; 5'-nucleotidase / UDP-sugar diphosphatase: BN906_02188.
* Uridine => UMP. ATP + Uridine <=> ADP + UMP (R00964, EC 2.7.1.48). Catalysed by uridine kinase: BN906_00367, BN906_01128.
* Uridine => UMP. UTP + Uridine <=> UDP + UMP (R00967). Catalysed by uridine kinase: BN906_00367, BN906_01128.
* Uridine => UMP. GTP + Uridine <=> GDP + UMP (R00968, EC 2.7.1.48). Catalysed by uridine kinase: BN906_00367, BN906_01128.
* Uridine => UMP. ITP + Uridine <=> IDP + UMP (R00970). Catalysed by uridine kinase: BN906_00367, BN906_01128.
* Uridine => Uracil. Uridine + H2O <=> Uracil + D-Ribose (R01080, EC 3.2.2.3, 3.2.2.8). Catalysed by non-specific riboncleoside hydrolase: BN906_00601.
* Uridine <=> Uracil. Uridine + Orthophosphate <=> Uracil + alpha-D-Ribose 1-phosphate (R01876, EC 2.4.2.2). Catalysed by pyrimidine-nucleoside phosphorylase: BN906_02186.
* Uridine => UMP. dGTP + Uridine <=> dGDP + UMP (R01880). Catalysed by uridine kinase: BN906_00367, BN906_01128.
* Uridine => UMP. dTTP + Uridine <=> dTDP + UMP (R02097). Catalysed by uridine kinase: BN906_00367, BN906_01128.
* Uridine => UMP. dCTP + Uridine <=> dCDP + UMP (R02327). Catalysed by uridine kinase: BN906_00367, BN906_01128.
* Uridine => UMP. dUTP + Uridine <=> dUDP + UMP (R02332). Catalysed by uridine kinase: BN906_00367, BN906_01128.
* dUMP => dUDP. ATP + dUMP <=> ADP + dUDP (R02098, EC 2.7.4.9). Catalysed by dTMP kinase: BN906_00218.
* dUMP => Deoxyuridine. dUMP + H2O <=> Deoxyuridine + Orthophosphate (R02102, EC 3.1.3.5). Catalysed by 5'/3'-nucleotidase: BN906_00128; 5'-nucleotidase / UDP-sugar diphosphatase: BN906_02188.
* Deoxyuridine => dUMP. ATP + Deoxyuridine <=> ADP + dUMP (R02099, EC 2.7.1.21). Catalysed by thymidine kinase: BN906_00312.
* Deoxyuridine <=> Uracil. Deoxyuridine + Orthophosphate <=> Uracil + 2-Deoxy-D-ribose 1-phosphate (R02484, EC 2.4.2.2). Catalysed by pyrimidine-nucleoside phosphorylase: BN906_02186.
* dTMP => Thymidine. dTMP + H2O <=> Thymidine + Orthophosphate (R01569, EC 3.1.3.5). Catalysed by 5'/3'-nucleotidase: BN906_00128; 5'-nucleotidase / UDP-sugar diphosphatase: BN906_02188.
* Thymidine => dTMP. ATP + Thymidine <=> ADP + dTMP (R01567, EC 2.7.1.21). Catalysed by thymidine kinase: BN906_00312.
* Thymidine <=> Thymine + 2-Deoxy-D-ribose 1-phosphate. Thymidine + Orthophosphate <=> Thymine + 2-Deoxy-D-ribose 1-phosphate (R01570, EC 2.4.2.2). Catalysed by pyrimidine-nucleoside phosphorylase: BN906_02186.
* dTTP => dTMP. dTTP + H2O <=> dTMP + Diphosphate (R11323, EC 3.6.1.-). Catalysed by nucleoside triphosphate pyrophosphatase: maf (BN906_02276).
* UTP => UMP. UTP + H2O <=> UMP + Diphosphate (R00662, EC 3.6.1.-). Catalysed by nucleoside triphosphate pyrophosphatase: maf.
* UTP => dUTP. UTP + Formate <=> dUTP + CO2 + H2O (R11635, EC 1.1.98.6). Catalysed by ribonucleoside-triphosphate reductase (formate): BN906_00261.
* CTP => CMP. CTP + H2O <=> CMP + Diphosphate (R00515, EC 3.6.1.-). Catalysed by nucleoside triphosphate pyrophosphatase: maf.
* Cytosine => Uracil. Cytosine + H2O <=> Uracil + Ammonia (R00974, EC 3.5.4.1). Catalysed by cytosine/creatinine deaminase: BN906_02032.
* Cytosine <=> Cytidine. Cytidine + Orthophosphate <=> Cytosine + alpha-D-Ribose 1-phosphate (R02296, EC 2.4.2.2). Catalysed by pyrimidine-nucleoside phosphorylase: BN906_02186.
* Cytidine => CMP. ATP + Cytidine <=> ADP + CMP (R00513, EC 2.7.1.48). Catalysed by uridine kinase: BN906_00367, BN906_01128.
* CMP => Cytidine. CMP + H2O <=> Cytidine + Orthophosphate (R00511, EC 3.1.3.5). Catalysed by 5'/3'-nucleotidase: BN906_00128; 5'-nucleotidase / UDP-sugar diphosphatase: BN906_02188.
* Cytidine => CMP. UTP + Cytidine <=> UDP + CMP (R00516). Catalysed by uridine kinase: BN906_00367, BN906_01128.
* CMP <=> CDP. ATP + CMP <=> ADP + CDP (R00512, EC 2.7.4.25). Catalysed by CMP/dCMP kinase: cmk (BN906_01416).
* CDP => dCDP. dCDP + Thioredoxin disulfide + H2O <=> Thioredoxin + CDP (R02024, EC 1.17.4.1). Catalysed by ribonucleoside-diphosphate reductase alpha chain: BN906_00598.
* dCMP => dUMP. dCMP + H2O <=> dUMP + Ammonia (R01663, EC 3.5.4.12). Catalysed by dCMP deaminase: BN906_00322.
* dCMP => Deoxycytidine. dCMP + H2O <=> Deoxycytidine + Orthophosphate (R01664, EC 3.1.3.5). Catalysed by 5'/3'-nucleotidase: BN906_00128; 5'-nucleotidase / UDP-sugar diphosphatase: BN906_02188.
* dCMP <=> dCDP. ATP + dCMP <=> ADP + dCDP (R01665, EC 2.7.4.25). Catalysed by CMP/dCMP kinase: cmk.
* Deoxycytidine => Deoxyuridine. Deoxycytidine + H2O <=> Deoxyuridine + Ammonia (R02485, EC 3.5.4.5). Catalysed by cytidine deaminase: BN906_02214.
* Cytidine => CMP. GTP + Cytidine <=> GDP + CMP (R00517, EC 2.7.1.48). Catalysed by uridine kinase: BN906_00367, BN906_01128.
* Cytidine => CMP. dATP + Cytidine <=> dADP + CMP (R01548). Catalysed by uridine kinase: BN906_00367, BN906_01128.
* Cytidine => Uridine. Cytidine + H2O <=> Uridine + Ammonia (R01878, EC 3.5.4.5). Catalysed by cytidine deaminase: BN906_02214.
* Cytidine => CMP. dGTP + Cytidine <=> dGDP + CMP (R02091). Catalysed by uridine kinase: BN906_00367, BN906_01128.
* Cytidine => Cytosine. Cytidine + H2O <=> Cytosine + D-Ribose (R02137, EC 3.2.2.8). Catalysed by non-specific riboncleoside hydrolase: BN906_00601.
* Cytidine => CMP. dCTP + Cytidine <=> dCDP + CMP (R02371). Catalysed by uridine kinase: BN906_00367, BN906_01128.
* Cytidine => CMP. dUTP + Cytidine <=> dUDP + CMP (R02372). Catalysed by uridine kinase: BN906_00367, BN906_01128.
* CTP => dCTP. CTP + Formate <=> dCTP + CO2 + H2O (R11636, EC 1.1.98.6). Catalysed by ribonucleoside-triphosphate reductase (formate): BN906_00261.
* 5-Methylcytosine => Thymine. 5-Methylcytosine + H2O <=> Thymine + Ammonia (R01411, EC 3.5.4.1). Catalysed by cytosine/creatinine deaminase: BN906_02032.
* 2',3'-Cyclic UMP => 3'-UMP. 2',3'-Cyclic UMP + H2O <=> 3'-UMP (R03538, EC 3.1.4.16). Catalysed by 2',3'-cyclic-nucleotide 2'-phosphodiesterase / 3'-nucleotidase: BN906_02185.
* 3'-UMP => Uridine. 3'-UMP + H2O <=> Uridine + Orthophosphate (R01877, EC 3.1.3.6). Catalysed by 2',3'-cyclic-nucleotide 2'-phosphodiesterase / 3'-nucleotidase: BN906_02185; 5'/3'-nucleotidase: BN906_00128.
* 2',3'-Cyclic CMP => 3'-CMP. 2',3'-Cyclic CMP + H2O <=> 3'-CMP (R03929, EC 3.1.4.16). Catalysed by 2',3'-cyclic-nucleotide 2'-phosphodiesterase / 3'-nucleotidase: BN906_02185.
* 3'-CMP => Cytidine. 3'-CMP + H2O <=> Cytidine + Orthophosphate (R02370, EC 3.1.3.6). Catalysed by 2',3'-cyclic-nucleotide 2'-phosphodiesterase / 3'-nucleotidase: BN906_02185; 5'/3'-nucleotidase: BN906_00128.

[Modules complete in this genome]
* Pyrimidine degradation, uracil => beta-alanine, thymine => 3-aminoisobutanoate (M00046)
